A KEGG organism pathway
Organism: Pseudoduganella plicata (Prokaryotes > Bacteria > Betaproteobacteria > Pseudoduganella)
Genes are placed on KEGG's reference pathway by orthology. The organism may not use every step.

[Reaction sequence 1]
Step 1: Pyruvate => (S)-2-Acetolactate. (S)-2-Acetolactate + CO2 <=> 2 Pyruvate (R00226, EC 2.2.1.6). Catalysed by acetolactate synthase I/II/III large subunit: E1742_07820, E1742_20955; acetolactate synthase I/III small subunit: ilvN (E1742_07815).
Step 2: (S)-2-Acetolactate <=> 3-Hydroxy-3-methyl-2-oxobutanoic acid (R05071, EC 1.1.1.86). Catalysed by ketol-acid reductoisomerase: ilvC (E1742_07810).
Step 3: 3-Hydroxy-3-methyl-2-oxobutanoic acid <=> (R)-2,3-Dihydroxy-3-methylbutanoate. (R)-2,3-Dihydroxy-3-methylbutanoate + NADP+ <=> 3-Hydroxy-3-methyl-2-oxobutanoic acid + NADPH + H+ (R04440, EC 1.1.1.86). Catalysed by ketol-acid reductoisomerase: ilvC.
  Alternative to steps 2-3: (S)-2-Acetolactate => (R)-2,3-Dihydroxy-3-methylbutanoate. (R)-2,3-Dihydroxy-3-methylbutanoate + NADP+ <=> (S)-2-Acetolactate + NADPH + H+ (R04439, EC 1.1.1.86). Catalysed by ketol-acid reductoisomerase: ilvC.
Step 4: (R)-2,3-Dihydroxy-3-methylbutanoate => 3-Methyl-2-oxobutanoic acid. (R)-2,3-Dihydroxy-3-methylbutanoate <=> 3-Methyl-2-oxobutanoic acid + H2O (R04441, EC 4.2.1.9). Catalysed by dihydroxy-acid dehydratase: ilvD (E1742_10670).
Step 5: 3-Methyl-2-oxobutanoic acid => L-Valine. L-Valine + 2-Oxoglutarate <=> 3-Methyl-2-oxobutanoic acid + L-Glutamate (R01214, EC 2.6.1.42). Catalysed by branched-chain amino acid aminotransferase: E1742_24640.
Step 6: New starting compound: 2-Oxobutanoate => (S)-2-Aceto-2-hydroxybutanoate. Pyruvate + 2-Oxobutanoate <=> (S)-2-Aceto-2-hydroxybutanoate + CO2 (R08648, EC 2.2.1.6). Catalysed by acetolactate synthase I/II/III large subunit: E1742_07820, E1742_20955; acetolactate synthase I/III small subunit: ilvN.
Step 7: (S)-2-Aceto-2-hydroxybutanoate <=> (R)-3-Hydroxy-3-methyl-2-oxopentanoate (R05069, EC 1.1.1.86). Catalysed by ketol-acid reductoisomerase: ilvC.
Step 8: (R)-3-Hydroxy-3-methyl-2-oxopentanoate <=> (R)-2,3-Dihydroxy-3-methylpentanoate. (R)-2,3-Dihydroxy-3-methylpentanoate + NADP+ <=> (R)-3-Hydroxy-3-methyl-2-oxopentanoate + NADPH + H+ (R05068, EC 1.1.1.86). Catalysed by ketol-acid reductoisomerase: ilvC.
Step 9: (R)-2,3-Dihydroxy-3-methylpentanoate => (S)-3-Methyl-2-oxopentanoic acid. (R)-2,3-Dihydroxy-3-methylpentanoate <=> (S)-3-Methyl-2-oxopentanoic acid + H2O (R05070, EC 4.2.1.9). Catalysed by dihydroxy-acid dehydratase: ilvD.
Step 10: (S)-3-Methyl-2-oxopentanoic acid => L-Isoleucine. L-Isoleucine + 2-Oxoglutarate <=> (S)-3-Methyl-2-oxopentanoic acid + L-Glutamate (R02199, EC 2.6.1.42). Catalysed by branched-chain amino acid aminotransferase: E1742_24640.

[Reaction sequence 2]
Step 1: 3-Methyl-2-oxobutanoic acid + Acetyl-CoA => alpha-Isopropylmalate. alpha-Isopropylmalate + CoA <=> Acetyl-CoA + 3-Methyl-2-oxobutanoic acid + H2O (R01213, EC 2.3.3.13). Catalysed by 2-isopropylmalate synthase: E1742_07785, leuA (E1742_25415).
Step 2: alpha-Isopropylmalate <=> (2R,3S)-3-Isopropylmalate. alpha-Isopropylmalate <=> 2-Isopropylmaleate + H2O (R03968, EC 4.2.1.33). Catalysed by 3-isopropylmalate/(R)-2-methylmalate dehydratase large subunit: leuC (E1742_08945); 3-isopropylmalate/(R)-2-methylmalate dehydratase small subunit: leuD (E1742_08935). Then: (2R,3S)-3-Isopropylmalate <=> 2-Isopropylmaleate + H2O (R04001, EC 4.2.1.33). Catalysed by 3-isopropylmalate/(R)-2-methylmalate dehydratase large subunit: leuC; 3-isopropylmalate/(R)-2-methylmalate dehydratase small subunit: leuD.
Step 3: (2R,3S)-3-Isopropylmalate => 4-Methyl-2-oxopentanoate. (2R,3S)-3-Isopropylmalate + NAD+ <=> (2S)-2-Isopropyl-3-oxosuccinate + NADH + H+ (R04426, EC 1.1.1.85). Catalysed by 3-isopropylmalate dehydrogenase: leuB (E1742_08930). Then: 4-Methyl-2-oxopentanoate + CO2 <=> (2S)-2-Isopropyl-3-oxosuccinate (R01652). Non-enzymatic.

[Reaction sequence 3 (genes listed for only part of it)]
Step 1: Pyruvate => (R)-2-Methylmalate. Reaction R07399. No gene is listed for this step.
Step 2: (R)-2-Methylmalate => 2-Methylmaleate. (R)-2-Methylmalate <=> 2-Methylmaleate + H2O (R03896, EC 4.2.1.35). Catalysed by 3-isopropylmalate/(R)-2-methylmalate dehydratase large subunit: leuC; 3-isopropylmalate/(R)-2-methylmalate dehydratase small subunit: leuD.
Step 3: 2-Methylmaleate => D-erythro-3-Methylmalate. 2-Methylmaleate + H2O <=> D-erythro-3-Methylmalate (R03898, EC 4.2.1.35). Catalysed by 3-isopropylmalate/(R)-2-methylmalate dehydratase large subunit: leuC; 3-isopropylmalate/(R)-2-methylmalate dehydratase small subunit: leuD.
Step 4: D-erythro-3-Methylmalate => 2-Oxobutanoate. 2-Oxobutanoate + CO2 + NADH + H+ <=> D-erythro-3-Methylmalate + NAD+ (R00994, EC 1.1.1.85). Catalysed by 3-isopropylmalate dehydrogenase: leuB.

[Further reactions]
  L-Threonine => 2-Oxobutanoate. L-Threonine <=> 2-Oxobutanoate + Ammonia (R00996, EC 4.3.1.19). Catalysed by threonine dehydratase: ilvA (E1742_18985).
  3-Methyl-2-oxobutanoic acid <=> L-Valine. L-Valine + Pyruvate <=> 3-Methyl-2-oxobutanoic acid + L-Alanine (R01215, EC 2.6.1.66). Catalysed by alanine-synthesizing transaminase: E1742_08710.
  L-Leucine <=> 4-Methyl-2-oxopentanoate. L-Leucine + 2-Oxoglutarate <=> 4-Methyl-2-oxopentanoate + L-Glutamate (R01090, EC 2.6.1.42). Catalysed by branched-chain amino acid aminotransferase: E1742_24640.

Name of this pathway: Valine, leucine and isoleucine biosynthesis - Pseudoduganella plicata
KEGG pathway mpli00290
Class: Metabolism > Amino acid metabolism

[Modules complete in this genome]
  Valine/isoleucine biosynthesis, pyruvate => valine / 2-oxobutanoate => isoleucine (M00019)
  Isoleucine biosynthesis, threonine => 2-oxobutanoate => isoleucine (M00570)
  Leucine biosynthesis, 2-oxoisovalerate => 2-oxoisocaproate (M00432)
